Pyruvate fermentation to lactate in Aedoeadaptatus coxii

Class: Fermentation. Proteins placed by automatic annotation (unreviewed entries).

Sub-pathway: (S)-lactate from pyruvate
Step 1 of 1: L-lactate dehydrogenase (EC 1.1.1.27). Genes: ldh (HMPREF1863_01805, A0A134AB00)
  (S)-lactate + NAD(+) = pyruvate + NADH + H(+) [RHEA:23444]
